mevalonate pathway II (archaea) in Fistulifera solaris
Subsystem of 16bestgem Fistulifera solaris, a genome-scale metabolic model of Fistulifera solaris. It holds 5 reactions and 22 genes.

reaction | equation | compartment | EC | gene rule | PMID
hydroxymethylglutaryl-CoA reductase (NADPH) | 2 NADP+ + coenzyme A + (R)-mevalonate <=> 2 H+ + 2 NADPH + (S)-3-hydroxy-3-methylglutaryl-CoA | cytosol | - | FisN_7Lh284 and FisN_7Hh284 | -
hydroxymethylglutaryl-CoA synthase | acetoacetyl-CoA + H2O + acetyl-CoA <=> H+ + coenzyme A + (S)-3-hydroxy-3-methylglutaryl-CoA | cytosol | - | (FisN_4Lh004 and FisN_4Hh004) or (FisN_16Hu006) or (FisN_17Lh036 and FisN_17Hh036) | -
acetyl-CoA acyltransferase 2 | 2 acetyl-CoA <=> acetoacetyl-CoA + coenzyme A | cytosol | - | (FisN_16Hh157 and FisN_16Lh157) or (FisN_21Hh275 and FisN_21Lh275) or (FisN_20Hh178 and FisN_20Lh178) or (FisN_10Lh167 and FisN_10Hh167) or (FisN_26Lh168 and FisN_26Hh168) | -
Isopentenyl-diphosphate delta3-delta2-isomerase | 3-methylbut-3-en-1-yl diphosphate <=> prenyl diphosphate | cytosol | - | FisN_21Hh247 and FisN_21Lh247 | -
mevalonate kinase | (R)-mevalonate + ATP <=> H+ + (R)-5-phosphomevalonate + ADP | cytosol | - | (FisN_13Hu201) or (FisN_29Hh065 and FisN_29Lh065) | -

Genes: FisN_7Lh284, FisN_7Hh284, FisN_16Hh157, FisN_16Lh157, FisN_21Hh275, FisN_21Lh275, FisN_20Hh178, FisN_20Lh178, FisN_10Lh167, FisN_10Hh167, FisN_26Lh168, FisN_26Hh168, FisN_4Lh004, FisN_4Hh004, FisN_16Hu006, FisN_17Lh036, FisN_17Hh036, FisN_21Hh247, FisN_21Lh247, FisN_13Hu201, FisN_29Hh065, FisN_29Lh065